Organism: Vanilla planifolia
Source: MapMan bin assignment (PLAZA 5.0)

Genes assigned to this bin (1):
- HPP92_019643

MapMan bin: Chromatin organisation > histone chaperone activities > histone chaperone (NASP)
Identifier: 12.2.5
Parent bin: Chromatin organisation > histone chaperone activities
